Organism: Promineifilum breve (SeqCode). Proteins placed by automatic annotation (unreviewed entries).

Member: diacylglycerol O-acyltransferase (EC 2.3.1.20). Genes: CFX0092_A0218 (A0A160SZF4), CFX0092_A2608 (A0A160T3B2), CFX0092_A0086 (A0A170PDD4)
  an acyl-CoA + a 1,2-diacyl-sn-glycerol = a triacyl-sn-glycerol + CoA [RHEA:10868]

Pathway: triacylglycerol biosynthesis (glycerolipid metabolism) in Promineifilum breve (SeqCode).
